Organism: Solanum lycopersicum
Source: MapMan bin assignment (MapMan store resource 539)

Subgroup 1 (3):
LOC101244700 LOC101259566 LOC101248078

MapMan bin: Lipid metabolism > glycerolipid metabolism > glycerolipid degradation > phospholipase activities > phospholipase C activities
Identifier: 5.2.10.2.3
Parent bin: Lipid metabolism > glycerolipid metabolism > glycerolipid degradation > phospholipase activities
Child terms with annotated genes: Lipid metabolism > glycerolipid metabolism > glycerolipid degradation > phospholipase activities > phospholipase C activities > phospholipase C (nPLC) (3)
